Chromatin organisation > DNA methylation > RNA-independent DNA methylation
Digitaria exilis, MapMan bin assignment (PLAZA 5.0)

Identifier: 12.5.2
Parent bin: Chromatin organisation > DNA methylation
Child terms with annotated genes: Chromatin organisation > DNA methylation > RNA-independent DNA methylation > chromatin remodeling factor (DDM1) (3); Chromatin organisation > DNA methylation > RNA-independent DNA methylation > DNA methyltransferase (MET) (4); Chromatin organisation > DNA methylation > RNA-independent DNA methylation > regulatory cofactor (ORTH/VIM) (3); Chromatin organisation > DNA methylation > RNA-independent DNA methylation > DNA chromomethylase (CMT) (6); Chromatin organisation > DNA methylation > RNA-independent DNA methylation > ASI1-AIPP1-EDM2 chromatin silencing regulator complex (6)

Chromatin organisation > DNA methylation > RNA-independent DNA methylation > chromatin remodeling factor (DDM1) (3):
- Dexi2A01G0002120
- Dexi2B01G0002090
- Dexi9B01G0010320

Chromatin organisation > DNA methylation > RNA-independent DNA methylation > DNA methyltransferase (MET) (4):
- Dexi2A01G0005140
- Dexi2B01G0004610
- Dexi9A01G0005110
- Dexi9B01G0004860

Chromatin organisation > DNA methylation > RNA-independent DNA methylation > regulatory cofactor (ORTH/VIM) (3):
Dexi3A01G0014120 Dexi3B01G0006290 Dexi3B01G0014340

Chromatin organisation > DNA methylation > RNA-independent DNA methylation > DNA chromomethylase (CMT) (6):
- Dexi3B01G0007140
- Dexi9A01G0042030
- Dexi9B01G0041160
- Dexi9A01G0027320
- Dexi3A01G0007180
- Dexi9B01G0026350

Chromatin organisation > DNA methylation > RNA-independent DNA methylation > ASI1-AIPP1-EDM2 chromatin silencing regulator complex (6):
Dexi7B01G0024570, Dexi5B01G0020040, Dexi7A01G0024020, Dexi5A01G0019970, Dexi6A01G0017530, Dexi2A01G0009060
